Organism: Vanilla planifolia
Source: MapMan bin assignment (PLAZA 5.0)

Genes assigned to this bin (1):
- HPP92_013530

MapMan bin: RNA processing > pre-mRNA splicing > spliceosome-associated non-snRNP MOS4-associated complex (MAC) > associated components > component CRN/MAC10
Identifier: 16.2.5.2.6
Parent bin: RNA processing > pre-mRNA splicing > spliceosome-associated non-snRNP MOS4-associated complex (MAC) > associated components
